Organism: Yoonia litorea. Proteins placed by automatic annotation (unreviewed entries).

Sub-pathway: AMP from ADP
Step 1 of 1: adenylate kinase (EC 2.7.4.3). Genes: adk (SAMN05444714_0030, A0A1I6L0F1), adk (SAMN05444714_0066, A0A1I6L0Z3)
  AMP + ATP = 2 ADP [RHEA:12973]

Sub-pathway: AMP from adenine
Step 1 of 1: adenine phosphoribosyltransferase (EC 2.4.2.7). Genes: apt (SAMN05444714_3087, A0A1I6N2J5)
  AMP + diphosphate = 5-phospho-alpha-D-ribose 1-diphosphate + adenine [RHEA:16609]

Pathway: AMP biosynthesis via salvage pathway (purine metabolism) in Yoonia litorea.
